Organism: Setaria italica
Source: MapMan bin assignment (PLAZA 5.0)

Genes assigned to this bin (1):
- Seita.2G205800

MapMan bin: Photosynthesis > photophosphorylation > photosystem II > assembly > thylakoid biogenesis factor (CPSFL1)
Identifier: 1.1.1.3.25
Parent bin: Photosynthesis > photophosphorylation > photosystem II > assembly
